Organism: Edaphobacillus lindanitolerans. Proteins placed by automatic annotation (unreviewed entries).

Sub-pathway: S-adenosyl-L-methionine from L-methionine
Step 1 of 1: methionine adenosyltransferase (EC 2.5.1.6). Genes: metK (SAMN05428946_1865, A0A1U7PNF6)
  L-methionine + ATP + H2O = S-adenosyl-L-methionine + phosphate + diphosphate [RHEA:21080]

Pathway: S-adenosyl-L-methionine biosynthesis (amino-acid biosynthesis) in Edaphobacillus lindanitolerans.
